3-deoxy-D-manno-octulosonate biosynthesis in Candidatus Nucleicultrix amoebiphila FS5

Class: Carbohydrate biosynthesis. Proteins placed by automatic annotation (unreviewed entries).

Sub-pathway: 3-deoxy-D-manno-octulosonate from D-ribulose 5-phosphate
Step 2 of 3: 3-deoxy-8-phosphooctulonate synthase (EC 2.5.1.55). Genes: kdsA (GQ61_00745, A0A1W6N2L9)
  D-arabinose 5-phosphate + phosphoenolpyruvate + H2O = 3-deoxy-alpha-D-manno-2-octulosonate-8-phosphate + phosphate [RHEA:14053]
